AMP biosynthesis via salvage pathway in Pasteurella testudinis DSM 23072

Class: Purine metabolism. Proteins placed by automatic annotation (unreviewed entries).

Sub-pathway: AMP from ADP
Step 1 of 1: adenylate kinase (EC 2.7.4.3). Genes: adk (SAMN05660772_02483, A0A1W1UWH3)
  AMP + ATP = 2 ADP [RHEA:12973]

Sub-pathway: AMP from adenine
Step 1 of 1: adenine phosphoribosyltransferase (EC 2.4.2.7). Genes: apt (SAMN05660772_01098, A0A1W1V3Y4)
  AMP + diphosphate = 5-phospho-alpha-D-ribose 1-diphosphate + adenine [RHEA:16609]
